brassinosteroid biosynthesis II

Organism: Cucumis melo
Source: MuskmelonCyc enzyme list, placed on PMN pathways by enzyme name (computationally predicted pathway/genome database)

Reaction steps:
1. campesterol => campest-4-en-3β-ol (EC 5.3.3.1; RXN-709)
   no enzyme is linked to this step in the database
2. campest-4-en-3β-ol + NAD+ => campest-4-en-3-one + NADH + H+ (EC 1.1.1.357; RXN-710)
   no enzyme is linked to this step in the database
3. H+ + campest-4-en-3-one + dioxygen + NADPH => (22α)-hydroxy-campest-4-en-3-one + H2O + NADP+ (EC 1.14.13; RXN-4231)
   enzyme: campest-4-en-3-one hydroxylase, encoded by MELO3C017559.2, MELO3C021600.2
4. H+ + campesterol + dioxygen + NADPH => (22α)-hydroxy-campesterol + H2O + NADP+ (EC 1.14.13; RXN-4225)
   enzyme: campesterol,NADPH:oxygen oxidoreductase, encoded by MELO3C017559.2, MELO3C021600.2
5. (22α)-hydroxy-campesterol + an oxidized electron carrier => (22α)-hydroxy-campest-4-en-3-one + a reduced two electron carrier (EC 1.1.99; RXN-4226)
   no enzyme is linked to this step in the database
6. H+ + (22α)-hydroxy-campest-4-en-3-one + NADPH => (22S,24R)-22-hydroxy-5α-ergostan-3-one + NADP+ (EC 1.3.1; RXN-4229)
   no enzyme is linked to this step in the database
   follows step 3
7. H+ + campest-4-en-3-one + NADPH => (5α)-campestan-3-one + NADP+ (EC 1.3.1; RXN-711)
   no enzyme is linked to this step in the database
   follows step 2
8. H+ + (5α)-campestan-3-one + dioxygen + NADPH => (22S,24R)-22-hydroxy-5α-ergostan-3-one + H2O + NADP+ (EC 1.14.13; RXN-4230)
   no enzyme is linked to this step in the database
9. (22S,24R)-22-hydroxy-5α-ergostan-3-one + a reduced two electron carrier => 6-deoxocathasterone + an oxidized electron carrier (EC 1.1; RXN-4228)
   no enzyme is linked to this step in the database
   follows step 6
10. (5α)-campestan-3-one + a reduced two electron carrier => campestanol + an oxidized electron carrier (EC 1.1; RXN-712)
   no enzyme is linked to this step in the database
   follows step 7
11. H+ + campestanol + dioxygen + NADPH => 6-deoxocathasterone + H2O + NADP+ (EC 1.14.13; RXN-773)
   enzyme: campestanol hydroxylase, encoded by MELO3C017559.2, MELO3C021600.2
12. 6-deoxocathasterone + dioxygen + a reduced two electron carrier => 6-deoxoteasterone + H2O + an oxidized electron carrier (EC 1.14.99; RXN-774)
   enzyme: 6-deoxocathasterone hydroxylase, encoded by MELO3C025183.2
   follows step 9
13. 6-deoxoteasterone + an oxidized electron carrier => 3-dehydro-6-deoxoteasterone + a reduced two electron carrier (EC 1.1; RXN-775)
   no enzyme is linked to this step in the database
14. (22S,24R)-22-hydroxy-5α-ergostan-3-one + dioxygen + NADPH + H+ => 3-dehydro-6-deoxoteasterone + NADP+ + H2O (EC 1.14.13.112; RXN-11101)
   enzyme: (22S)-22-hydroxy-5alpha-campestan-3-one C-23 hydroxylase, encoded by MELO3C007870.2, MELO3C024396.2, MELO3C013049.2
   follows step 6
15. H+ + (22α)-hydroxy-campest-4-en-3-one + NADPH + dioxygen => (22R,23R)-22,23-dihydroxy-campest-4-en-3-one + NADP+ + H2O (EC 1.14.13; RXN-11530)
   enzyme: (22S)-22-hydroxy-campest-4-en-3-one C-23 hydroxylase, encoded by MELO3C007870.2, MELO3C024396.2, MELO3C013049.2
   follows step 5
16. H+ + (22α)-hydroxy-campesterol + NADPH + dioxygen => (22R,23R)-22,23-dihydroxycampesterol + NADP+ + H2O (EC 1.14.13; RXN-11529)
   enzyme: (22S)-22-hydroxy-campesterol C-23 hydroxylase, encoded by MELO3C007870.2, MELO3C024396.2, MELO3C013049.2
   follows step 4
17. (22R,23R)-22,23-dihydroxycampesterol + an oxidized electron carrier => (22R,23R)-22,23-dihydroxy-campest-4-en-3-one + a reduced two electron carrier (EC 1.1.99; RXN-11533)
   no enzyme is linked to this step in the database
18. (22R,23R)-22,23-dihydroxy-campest-4-en-3-one + a reduced two electron carrier => 3-dehydro-6-deoxoteasterone + an oxidized electron carrier (EC 1.1; RXN-11534)
   no enzyme is linked to this step in the database
   follows step 15
19. 3-dehydro-6-deoxoteasterone + a reduced two electron carrier => 6-deoxotyphasterol + an oxidized electron carrier (EC 1.1; RXN-776)
   no enzyme is linked to this step in the database
   follows step 14, 13
20. a reduced two electron carrier + (22S,24R)-22-hydroxy-5α-ergostan-3-one => 3-epi-6-deoxocathasterone + an oxidized electron carrier (EC 1.1.99; RXN-11532)
   no enzyme is linked to this step in the database
   follows step 6
21. H+ + 3-epi-6-deoxocathasterone + NADPH + dioxygen => 6-deoxotyphasterol + NADP+ + H2O (EC 1.14.13; RXN-11531)
   enzyme: 3-epi-6-deoxocathasterone C-23 hydroxylase, encoded by MELO3C007870.2, MELO3C024396.2, MELO3C013049.2

Genes (6): MELO3C017559.2, MELO3C021600.2, MELO3C025183.2, MELO3C007870.2, MELO3C024396.2, MELO3C013049.2

Identifier: PWY-2582
Synonyms: brassinosteroid biosynthesis - C-22 oxidation branch
Pathway class: Brassinosteroid Biosynthesis
Part of: superpathway of C28 brassinosteroid biosynthesis
Linked pathways: 6-deoxotyphasterol -> brassinosteroid biosynthesis I
Evidence in the reference record: experimental
References: PMID 10377996, 12376657, 17138693

Summary (from the reference record of this pathway):
Brassinosteroids are steroidal hormones that regulate the growth and development of plants. Brassinosteroids are C27, C28 and C29 steroids depending on their C-24 alkyl substituents. More than 50 free, naturally occurring brassinosteroids have been identified in plants, of which brassinolide (BL) is the most biologically active C28, and together with its C28 congeners, is distributed widely in the plant kingdom [PMID 15012241]. The biosynthesis pathway of brassinolide was initially elucidated using cultured Catharanthus roseus cells. Extensive metabolic studies suggested parallel-branched brassinolide pathways, namely the early and late C-6 oxidation pathways [PMID 14502988]. It has been proposed that the late C-6 oxidation pathway plays a predominant role in the light, whereas the early C-6 oxidation pathway is dominant in the dark (see brassinosteroid biosynthesis I) [PMID 10982435]. Recent studies suggest that there is a crosstalk between these parallel pathways, implying that they are not totally autonomous. The operation of an early C-22 oxidation branch of the brassinosteroid biosynthetic pathway has also been demonstrated [PMID 12376657]. The existence of this alternative biosynthesis branch has been postulated from the study of the Arabidopsis thaliana sax1 and det2 mutants. This novel bypass pathway is composed of C22-hydroxylated compounds. The sax1 phenotype could be rescued by application of synthetic 22α-hydroxy-campest-4-en-3-one and 22α-hydroxy-5α-campestan-3-one. These compounds have since been detected in planta [PMID 12376657, 11489171]. This C22α-hydroxy pathway seems to be active in the dark as, under those conditions, its compounds can also phenotypically restore dwf4 and det2 [PMID 10377996]. The Arabidopsis DWF4 which encodes a CYP90B1 monooxygenase was subsequently cloned. In vitro kinetic analysis showed that the Km value for campesterol was 9 times lower than that for campestanol, and that the catalytic efficiency (Kcat/Km) for campesterol was 325 times higher than that for campestanol [PMID 16460510]. In Arabidopsis seedlings, the concentration of campesterol was found to be 58 times higher than that of campestanol. Taken together it suggests that campesterol is the major substrate of CYP90B1 and that the C-22 hydroxylation branch is the main route of brassinosteroid biosynthesis in plants (at least in Arabidopsis) [PMID 16460510]. Additional shortcuts by C-23 hydroxylation have also been detected recently [PMID 17138693].
